Chorismate biosynthesis in Pistricoccus aurantiacus

Class: Metabolic intermediate biosynthesis. Proteins placed by automatic annotation (unreviewed entries).

Sub-pathway: chorismate from D-erythrose 4-phosphate and phosphoenolpyruvate
Step 1 of 7: 3-deoxy-7-phosphoheptulonate synthase (EC 2.5.1.54). Genes: FGL86_06745 (A0A5B8SRC8), FGL86_14280 (A0A5B8SZA2)
  D-erythrose 4-phosphate + phosphoenolpyruvate + H2O = 7-phospho-2-dehydro-3-deoxy-D-arabino-heptonate + phosphate [RHEA:14717]
Step 2 of 7: 3-dehydroquinate synthase (EC 4.2.3.4). Genes: aroB (FGL86_01995, A0A5B8SLH8)
  7-phospho-2-dehydro-3-deoxy-D-arabino-heptonate = 3-dehydroquinate + phosphate [RHEA:21968]
Step 3 of 7: 3-dehydroquinate dehydratase (EC 4.2.1.10). Genes: aroQ (FGL86_07445, A0A5B8SXJ8)
  3-dehydroquinate = 3-dehydroshikimate + H2O [RHEA:21096]
Step 4 of 7: shikimate dehydrogenase (NADP(+)) (EC 1.1.1.25). Genes: aroE (FGL86_01120, A0A5B8SM49)
  shikimate + NADP(+) = 3-dehydroshikimate + NADPH + H(+) [RHEA:17737]
Step 5 of 7: shikimate kinase (EC 2.7.1.71). Genes: aroK (FGL86_02000, A0A5B8ST34)
  shikimate + ATP = 3-phosphoshikimate + ADP + H(+) [RHEA:13121]
Step 6 of 7: 3-phosphoshikimate 1-carboxyvinyltransferase (EC 2.5.1.19). Genes: aroA (FGL86_12010, A0A5B8SRH9)
  3-phosphoshikimate + phosphoenolpyruvate = 5-O-(1-carboxyvinyl)-3-phosphoshikimate + phosphate [RHEA:21256]
Step 7 of 7: chorismate synthase (EC 4.2.3.5). Genes: aroC (FGL86_16000, A0A5B8SWB2)
  5-O-(1-carboxyvinyl)-3-phosphoshikimate = chorismate + phosphate [RHEA:21020]
